Pathway: Lysine degradation - Oceanidesulfovibrio marinus
KEGG pathway dms00310
Organism: Oceanidesulfovibrio marinus (Prokaryotes > Bacteria > Thermodesulfobacteriota > Oceanidesulfovibrio)
Genes are placed on KEGG's reference pathway by orthology. The organism may not use every step.
Class: Metabolism > Amino acid metabolism

[Reactions]
5-Aminopentanoate <=> 5-Oxopentanoate. 5-Aminopentanoate + 2-Oxoglutarate <=> 5-Oxopentanoate + L-Glutamate (R02274, EC 2.6.1.48). Catalysed by 4-aminobutyrate aminotransferase / (S)-3-amino-2-methylpropionate transaminase / 5-aminovalerate transaminase: gabT (E8L03_12695).
5-Oxopentanoate <=> Glutarate. 5-Oxopentanoate + NAD+ + H2O <=> Glutarate + NADH + H+ (R02401, EC 1.2.1.20). Catalysed by succinate-semialdehyde dehydrogenase / glutarate-semialdehyde dehydrogenase: E8L03_07105, E8L03_12725, E8L03_14015.
Enzyme N6-(dihydrolipoyl)lysine => Enzyme N6-(lipoyl)lysine. Enzyme N6-(dihydrolipoyl)lysine + NAD+ <=> Enzyme N6-(lipoyl)lysine + NADH + H+ (R07618, EC 1.8.1.4). Catalysed by dihydrolipoyl dehydrogenase: E8L03_06070.
L-Lysine <=> (3S)-3,6-Diaminohexanoate (R00461, EC 5.4.3.2). Catalysed by lysine 2,3-aminomutase: E8L03_12200.
4-Trimethylammoniobutanal => 4-Trimethylammoniobutanoate. 4-Trimethylammoniobutanal + NAD+ + H2O <=> 4-Trimethylammoniobutanoate + NADH + H+ (R03283, EC 1.2.1.3). Catalysed by aldehyde dehydrogenase (NAD+): E8L03_11520.
